ADP-L-glycero-beta-D-manno-heptose biosynthesis in Paraburkholderia franconis

Class: Nucleotide-sugar biosynthesis. Proteins placed by automatic annotation (unreviewed entries).

Sub-pathway: ADP-L-glycero-beta-D-manno-heptose from D-glycero-beta-D-manno-heptose 7-phosphate
Step 4 of 4: ADP-glyceromanno-heptose 6-epimerase (EC 5.1.3.20). Genes: rfaD (GCT13_19955, A0A7X1THD3)
  ADP-D-glycero-beta-D-manno-heptose = ADP-L-glycero-beta-D-manno-heptose [RHEA:17577]
